# DNA damage response > homologous recombination repair (HR) > single-strand annealing (SSA) pathway > protein factor (RAD51B)

Organism: Trifolium pratense
Source: MapMan bin assignment (PLAZA 5.0)

Genes assigned to this bin (1):
- TPR.G11620

Identifier: 14.3.8.1
Parent bin: DNA damage response > homologous recombination repair (HR) > single-strand annealing (SSA) pathway
